Organism: Parashewanella curva. Proteins placed by automatic annotation (unreviewed entries).

Sub-pathway: pyridoxine 5'-phosphate from D-erythrose 4-phosphate
Step 2 of 5: 4-phosphoerythronate dehydrogenase (EC 1.1.1.290). Genes: pdxB (D5018_12560, A0A3L8PVD5)
  4-phospho-D-erythronate + NAD(+) = (R)-3-hydroxy-2-oxo-4-phosphooxybutanoate + NADH + H(+) [RHEA:18829]
Step 3 of 5: phosphoserine transaminase (EC 2.6.1.52). Genes: serC (D5018_02855, A0A3L8Q2R8)
  4-(phosphooxy)-L-threonine + 2-oxoglutarate = (R)-3-hydroxy-2-oxo-4-phosphooxybutanoate + L-glutamate [RHEA:16573]
  O-phospho-L-serine + 2-oxoglutarate = 3-phosphooxypyruvate + L-glutamate [RHEA:14329]
Step 4 of 5: 4-hydroxythreonine-4-phosphate dehydrogenase (EC 1.1.1.262). Genes: pdxA (D5018_17285, A0A3L8PV24)
  4-(phosphooxy)-L-threonine + NAD(+) = 3-amino-2-oxopropyl phosphate + CO2 + NADH [RHEA:32275]
Step 5 of 5: pyridoxine 5'-phosphate synthase (EC 2.6.99.2). Genes: pdxJ (D5018_18200, A0A3L8PV17)
  3-amino-2-oxopropyl phosphate + 1-deoxy-D-xylulose 5-phosphate = pyridoxine 5'-phosphate + phosphate + 2 H2O + H(+) [RHEA:15265]

Pathway: pyridoxine 5'-phosphate biosynthesis (cofactor biosynthesis) in Parashewanella curva.
